Bacillus anthracis Ames A0462

Carbohydrate-active enzymes of this genome, by CAZy family (locus or protein name [GenBank protein]).
Taxonomy ID: 1392
Lineage: cellular organisms; Bacteria; Bacillati; Bacillota; Bacilli; Caryophanales; Bacillaceae; Bacillus; Bacillus cereus group
Glycoside Hydrolases (GH) in 24 proteins; GlycosylTransferases (GT) in 39 proteins; Polysaccharide Lyases (PL) in 1 proteins; Carbohydrate Esterases (CE) in 11 proteins; Auxiliary Activitys (AA) in 2 proteins; Carbohydrate-Binding Modules (CBM) in 14 proteins

GH4
  TD69_26535 [AJF92716.1]
GH8
  TD69_13195 [AJF90222.1]
GH13
  TD69_02070 [AJF88202.1]
  TD69_03435 [AJF88447.1]
  TD69_06015 [AJF88915.1]
  TD69_17275 [AJF90975.1]
  TD69_20545 [AJF91605.1]
GH18
  TD69_18720 [AJF91252.1]
GH18+CBM2
  TD69_02140 [AJF88216.1]
GH23
  TD69_08590 [AJF89390.1]
  TD69_28865 [AJF93308.1]
GH25
  TD69_02625 [AJF88309.1]
  TD69_13825 [AJF90337.1]
  TD69_17050 [AJF90931.1]
GH32
  TD69_04150 [AJF88563.1]
GH73
  TD69_09110 [AJF89478.1]
GH113
  TD69_16215 [AJF93084.1]
GH126
  TD69_26605 [AJF92730.1]
GHnc
  TD69_09835 [AJF89610.1]
GT1
  TD69_10385 [AJF89710.1]
  TD69_13035 [AJF90192.1]
GT2
  TD69_06285 [AJF88966.1]
  TD69_06265 [AJF88962.1]
  TD69_08155 [AJF89314.1]
  TD69_11300 [AJF89876.1]
  TD69_27660 [AJF92933.1]
  TD69_27690 [AJF92939.1]
  TD69_28495 [AJF93234.1]
  TD69_08530 (probable fragment) [AJF89381.1]
  TD69_08560 (probable fragment) [AJF89385.1]
GT2+GT2
  TD69_02715 [AJF93001.1]
  TD69_02735 [AJF88330.1]
  TD69_14835 [AJF90527.1]
  TD69_14850 [AJF90530.1]
  TD69_14860 [AJF90531.1]
  TD69_17425 [AJF91003.1]
GT4
  TD69_07890 [AJF89264.1]
  TD69_24350 [AJF92328.1]
  TD69_26890 [AJF92784.1]
  TD69_26895 [AJF92785.1]
  TD69_27625 [AJF92926.1]
  TD69_26875 (fragment) [AJF92781.1]
GT4+GT4
  TD69_26870 (fragment) [AJF92780.1]
GT5
  TD69_24865 [AJF93125.1]
GT26
  TD69_14135 [AJF90394.1]
  TD69_27620 [AJF92925.1]
GT28
  TD69_02755 [AJF88333.1]
  TD69_21760 [AJF91836.1]
  TD69_19675 [AJF93096.1]
GT35
  TD69_24860 [AJF92426.1]
GT51
  TD69_02995 [AJF88363.1]
  TD69_05595 [AJF88836.1]
  TD69_07485 [AJF89192.1]
  TD69_07965 [AJF89278.1]
  TD69_11635 [AJF89939.1]
  TD69_27390 [AJF92881.1]
GTnc
  TD69_08545 [AJF89383.1]
  TD69_17400 (probable fragment) [AJF90998.1]
PLnc
  TD69_26865 [AJF92779.1]
CE4
  TD69_00810 [AJF88000.1]
  TD69_02335 [AJF88253.1]
  TD69_09200 [AJF89494.1]
  TD69_09795 [AJF89603.1]
  TD69_09860 [AJF89614.1]
  TD69_14475 [AJF90459.1]
  TD69_17885 [AJF91092.1]
  TD69_19150 [AJF91335.1]
  TD69_26510 [AJF92711.1]
CE9
  TD69_20755 [AJF93101.1]
CE14
  TD69_07885 [AJF89263.1]
AA10
  TD69_13940 [AJF90358.1]
AA10+CBM5
  TD69_13770 [AJF90328.1]
CBM34+GH13
  TD69_20540 [AJF91604.1]
CBM41+CBM48+GH13
  TD69_13455 [AJF90267.1]
CBM48+GH13
  TD69_24880 [AJF92429.1]
CBM50
  TD69_07610 [AJF89213.1]
  TD69_07645 [AJF89220.1]
  TD69_22645 [AJF92002.1]
  TD69_22810 [AJF92034.1]
CBM50+CBM50
  TD69_18900 [AJF91288.1]
CBM50+CBM50+GH18
  TD69_17835 [AJF91082.1]
CBM68+CBM48+GH13
  TD69_24050 [AJF92270.1]